EMBL GEMs Cytophaga hutchinsonii ATCC 33406: Nitrogen metabolism
Organism: Cytophaga hutchinsonii ATCC 33406
10 reactions and 7 genes.
The model file names no subsystems; reactions are grouped by the subsystem or pathway that their identifiers have in BiGG, VMH, KEGG or MetaCyc, so a group may be only a fragment of its pathway.

reaction | equation | compartment | EC | gene rule | PMID
Agmatine deaminase | Agmatine + H2O -> H+ + Ammonium + N-Carbamoylputrescine | cytosol | 3.5.3.12 | WP_011584229.1 | -
N-carbamoylputrescine amidohydrolase | 2 H+ + 2 H2O + N-Carbamoylputrescine -> Bicarbonate + Ammonium + Putrescine | cytosol | - | WP_011585880.1 | -
Allantoinase | Allantoin + H2O -> Allantoate + H+ | cytosol | 3.5.2.5 | WP_011584399.1 | -
GLYCL 2 | CO2 + 5,10-Methylenetetrahydrofolate + NADH + Ammonium -> Glycine + NAD+ + 5,6,7,8-Tetrahydrofolate | cytosol | 2.1.2.10 | WP_011586182.1 | -
Carboxylic acid dissociation | CO2 + H2O <-> Carbonic acid | cytosol | - | WP_011584434.1 | -
Nitric oxide dioxygenase | NADH + 2 Nitric oxide + 2 O2 -> H+ + NAD+ + 2 Nitrate | cytosol | 1.14.12.17 | WP_041932317.1 | -
Ferredoxin-nitrate reductase | 2 H+ + Nitrate + 2 Reduced ferredoxin -> H2O + Nitrite + 2 Oxidized ferredoxin | cytosol | 1.7.7.2 | WP_011584707.1 | -
Nitric oxide dioxygenase | NADPH + 2 Nitric oxide + 2 O2 -> H+ + NADP+ + 2 Nitrate | cytosol | 1.14.12.17 | WP_041932317.1 | -
Nitrite Reductase (Ubiquinole-8, periplasm) | 3 Ubiquinol-8 [cytosol] + 2 H+ [periplasm] + Nitrite [periplasm] -> 3 Ubiquinone-8 [cytosol] + 2 H2O [periplasm] + Ammonium [periplasm] | several | - | - | -
Ureidoglycolate hydrolase | 2 H+ + H2O + (-)-Ureidoglycolate -> CO2 + Glyoxylate + 2 Ammonium | cytosol | 3.5.3.19 | - | -

Genes: WP_011584229.1, WP_011584399.1, WP_011585880.1, WP_011586182.1, WP_011584434.1, WP_011584707.1, WP_041932317.1